Organism: Niastella populi. Proteins placed by automatic annotation (unreviewed entries).

Sub-pathway: CO(2) and NH(3) from urea (urease route)
Step 1 of 1: urease (EC 3.5.1.5). Genes: ureC (A4R26_15090, A0A1V9G340), ureA (A4R26_15080, A0A1V9G378), ureB (A4R26_15085, A0A1V9G3G5)
  urea + 2 H2O + H(+) = hydrogencarbonate + 2 NH4(+) [RHEA:20557]

Pathway: urea degradation (nitrogen metabolism) in Niastella populi.
